# Acarbose and validamycin biosynthesis - Allosaccharopolyspora coralli
KEGG pathway sace00525
Organism: Allosaccharopolyspora coralli (Prokaryotes > Bacteria > Actinomycetota > Allosaccharopolyspora)
Projected from a reference pathway through KEGG orthologs, so not all of it need apply to this organism.
Class: Metabolism > Biosynthesis of other secondary metabolites

## Reactions
- D-Glucose 1-phosphate => dTDP-glucose. dTTP + D-Glucose 1-phosphate <=> Diphosphate + dTDP-glucose (R02328, EC 2.7.7.24). Catalysed by glucose-1-phosphate thymidylyltransferase: rfbA (GIY23_20700).
- dTDP-glucose => dTDP-4-oxo-6-deoxy-D-glucose. dTDP-glucose <=> dTDP-4-oxo-6-deoxy-D-glucose + H2O (R06513, EC 4.2.1.46). Catalysed by dTDP-glucose 4,6-dehydratase: rfbB (GIY23_18900).
